Adenosylcobalamin biosynthesis in Shigella dysenteriae Sd197

Class: Cofactor biosynthesis. Proteins placed by automatic annotation (unreviewed entries).

Sub-pathway: adenosylcobalamin from cob(II)yrinate a,c-diamide
Step 2 of 7: corrinoid adenosyltransferase (EC 2.5.1.17). Genes: btuR (SDY_1340, Q32GR8)
  2 cob(II)yrinate a,c diamide + reduced [electron-transfer flavoprotein] + 2 ATP = 2 adenosylcob(III)yrinate a,c-diamide + 2 triphosphate + oxidized [electron-transfer flavoprotein] + 3 H(+) [RHEA:11528]
  2 cob(II)alamin + reduced [electron-transfer flavoprotein] + 2 ATP = 2 adenosylcob(III)alamin + 2 triphosphate + oxidized [electron-transfer flavoprotein] + 3 H(+) [RHEA:28671]
Step 5 of 7: adenosylcobinamide-phosphate guanylyltransferase (EC 2.7.7.62); adenosylcobinamide kinase (EC 2.7.1.156). Genes: cobU (SDY_2240, Q32ED2)
  adenosylcob(III)inamide phosphate + GTP + H(+) = adenosylcob(III)inamide-GDP + diphosphate [RHEA:22712]
  adenosylcob(III)inamide + GTP = adenosylcob(III)inamide phosphate + GDP + H(+) [RHEA:15765]
  adenosylcob(III)inamide + ATP = adenosylcob(III)inamide phosphate + ADP + H(+) [RHEA:15769]
